Organism: Thellungiella parvula
Source: PlantRegMap
Method: promoter scan with the factor's binding motif, no further support

Genes with the motif in their promoter (195):
Tp1g00030, Tp1g02430, Tp1g03410, Tp1g08870, Tp1g09070, Tp1g09160, Tp1g09760, Tp1g09890, Tp1g11320, Tp1g12600, Tp1g12730, Tp1g14740, Tp1g15170, Tp1g15990, Tp1g19850, Tp1g23440, Tp1g23450, Tp1g23680, Tp1g23690, Tp1g24780, Tp1g25710, Tp1g25980, Tp1g26530, Tp1g28500, Tp1g29250,
Tp1g30430, Tp1g32340, Tp1g32930, Tp1g33840, Tp1g34920, Tp1g35380, Tp1g35390, Tp1g37260, Tp1g39020, Tp1g39230, Tp1g40460, Tp1g40840, Tp2g00420, Tp2g03940, Tp2g06960, Tp2g10580, Tp2g11300, Tp2g12770, Tp2g16390, Tp2g17720, Tp2g17730, Tp2g21720, Tp2g21970, Tp2g23450, Tp2g26860,
Tp2g28780, Tp2g29190, Tp2g29550, Tp3g00030, Tp3g00370, Tp3g01910, Tp3g02340, Tp3g02350, Tp3g03350, Tp3g08840, Tp3g09660, Tp3g11720, Tp3g13190, Tp3g13490, Tp3g14110, Tp3g14730, Tp3g15070, Tp3g16320, Tp3g16330, Tp3g17800, Tp3g17850, Tp3g20090, Tp3g21220, Tp3g27760, Tp3g30670,
Tp3g30680, Tp3g30920, Tp3g33870, Tp4g00080, Tp4g00980, Tp4g01540, Tp4g04310, Tp4g04520, Tp4g04890, Tp4g11320, Tp4g11830, Tp4g12060, Tp4g12500, Tp4g12710, Tp4g14890, Tp4g16290, Tp4g17240, Tp4g17660, Tp4g19190, Tp4g24910, Tp4g25430, Tp4g27470, Tp4g28070, Tp4g29170, Tp4g29540,
Tp4g29690, Tp5g00020, Tp5g00150, Tp5g02000, Tp5g02980, Tp5g03820, Tp5g03930, Tp5g04260, Tp5g04270, Tp5g06010, Tp5g07460, Tp5g08980, Tp5g09110, Tp5g14410, Tp5g15120, Tp5g21700, Tp5g22210, Tp5g22890, Tp5g24900, Tp5g26100, Tp5g26520, Tp5g28010, Tp5g28020, Tp5g33600, Tp5g34090,
Tp6g00610, Tp6g01270, Tp6g01280, Tp6g01950, Tp6g03090, Tp6g04130, Tp6g05530, Tp6g05870, Tp6g06170, Tp6g06220, Tp6g07440, Tp6g08010, Tp6g09710, Tp6g13170, Tp6g14030, Tp6g14450, Tp6g14460, Tp6g14530, Tp6g20450, Tp6g20460, Tp6g22500, Tp6g22590, Tp6g22600, Tp6g22940, Tp6g23190,
Tp6g24340, Tp6g25470, Tp6g25890, Tp6g28070, Tp6g28080, Tp6g28900, Tp6g29240, Tp6g37260, Tp6g37280, Tp6g39140, Tp6g40370, Tp6g40380, Tp7g00420, Tp7g00820, Tp7g01520, Tp7g02280, Tp7g05520, Tp7g07180, Tp7g09680, Tp7g12340, Tp7g14050, Tp7g16600, Tp7g17360, Tp7g18130, Tp7g19990,
Tp7g20050, Tp7g20290, Tp7g21100, Tp7g21110, Tp7g21890, Tp7g22240, Tp7g22960, Tp7g23310, Tp7g23720, Tp7g23890, Tp7g24740, Tp7g25900, Tp7g30860, Tp7g32120, Tp7g34280, Tp7g35620, Tp7g36090, Tp7g36550, Tp7g36670, Tp7g37120

Regulon: Tp6g40690 targets
